MapMan bin: secondary metabolism > phenylpropanoids > unspecified
Species: Eucalyptus grandis
Database: MapMan bin assignment (MapMan 3, Phytozome 201)
Identifier: 16.2.99.1047
Parent bin: secondary metabolism > phenylpropanoids > unspecified

Genes assigned to this bin (1):
- beta-oxophenylpropionate
